Protein modification > lipidation > glycophosphatidylinositol (GPI) anchor addition > GPI transamidase complex > component PIG-S
Olea europaea, MapMan bin assignment (PLAZA 5.0)

Identifier: 18.3.4.2.2
Parent bin: Protein modification > lipidation > glycophosphatidylinositol (GPI) anchor addition > GPI transamidase complex

Genes assigned to this bin (1):
- Oeu023098.1
